Transport in TM7 phylum sp. oral taxon 952
Subsystem of 2572089.3 (emmamglass/PATHGENN), a genome-scale metabolic model of TM7 phylum sp. oral taxon 952. It holds 34 reactions.
The model file names no subsystems; reactions are grouped by the subsystem or pathway that their identifiers have in BiGG, VMH, KEGG or MetaCyc, so a group may be only a fragment of its pathway.

- Ca2+ [extracellular] → Ca2+ [cytosol]. calcium (Ca+2) transport via diffusion (extracellular to periplasm), no gene assigned.
- L-Valine [extracellular] → L-Valine [cytosol]. Trans-Rxnbwi-115362.Ce.Maizeexp.Val_Val, no gene assigned.
- BIOT [extracellular] → BIOT [cytosol]. TRANS-RXN0-240.cp, no gene assigned.
- Folate [extracellular] → Folate [cytosol]. Folate Transport (Plasma Membrane), no gene assigned.
- L-Leucine [extracellular] → L-Leucine [cytosol]. L-leucine transport via diffusion (extracellular to periplasm), no gene assigned.
- L-Cysteine [extracellular] → L-Cysteine [cytosol]. L-cysteine transport via diffusion (extracellular to periplasm), no gene assigned.
- Phosphate [extracellular] → Phosphate [cytosol]. phosphate transport via diffusion (extracellular to periplasm), no gene assigned.
- Pyridoxol [extracellular] → Pyridoxol [cytosol]. Vitamin B6 Transport (Plasma Membrane), no gene assigned.
- Co2+ [extracellular] → Co2+ [cytosol]. cobalt (Co+2) transport via diffusion (extracellular to periplasm), no gene assigned.
- L-Tryptophan [extracellular] → L-Tryptophan [cytosol]. tryptophan uptake, no gene assigned.
- PAN [extracellular] → PAN [cytosol]. Pantothenate transport via diffusion (extracellular to periplasm), no gene assigned.
- L-Lysine [extracellular] → L-Lysine [cytosol]. L-lysine transport via diffusion (extracellular to periplasm), no gene assigned.
- L-Methionine [extracellular] → L-Methionine [cytosol]. L-methionine transport via diffusion (extracellular to periplasm), no gene assigned.
- Nicotinamide [extracellular] → Nicotinamide [cytosol]. Nicotinamide Transport, no gene assigned.
- L-Arginine [extracellular] → L-Arginine [cytosol]. L-arginine transport via diffusion (extracellular to periplasm), no gene assigned.
- L-Isoleucine [extracellular] → L-Isoleucine [cytosol]. L-isoleucine transport via diffusion (extracellular to periplasm), no gene assigned.
- K+ [extracellular] → K+ [cytosol]. Potassium uptake (EC 1.A.1.-.-), no gene assigned.
- Na+ [extracellular] + L-Leucine [extracellular] → L-Leucine [cytosol] + Na+ [cytosol]. L-Leucine Transport In Via Sodium Symport, no gene assigned.
- Mn2+ [extracellular] → Mn2+ [cytosol]. manganese transport in via permease (no H+), no gene assigned.
- L-Threonine [extracellular] → L-Threonine [cytosol]. L-threonine transport via diffusion (extracellular to periplasm), no gene assigned.
- Mg [extracellular] → Mg [cytosol]. magnesium transport in/out via permease (no H+) (EC 1.A.35.-.-), no gene assigned.
- HYXN [extracellular] → HYXN [cytosol]. Hypoxanthine transport via diffusion (extracellular to periplasm), no gene assigned.
- L-Tyrosine [extracellular] → L-Tyrosine [cytosol]. L-tyrosine transport via diffusion (extracellular to periplasm), no gene assigned.
- Cl- [extracellular] → Cl- [cytosol]. chloride (Cl-1) transport via diffusion (extracellular to periplasm), no gene assigned.
- L-Histidine [extracellular] → L-Histidine [cytosol]. L-histidine transport via diffusion (extracellular to periplasm), no gene assigned.
- Riboflavin [extracellular] → Riboflavin [cytosol]. Riboflavin permease, no gene assigned.
- L-Proline [extracellular] + Na+ [extracellular] → L-Proline [cytosol] + Na+ [cytosol]. Na+/Proline-L Symporter, no gene assigned.
- L-Glutamate [extracellular] + L-Aspartate [extracellular] → L-Glutamate [cytosol] + L-Aspartate [cytosol]. aspartate-glutamate peroxisomal shuttle, no gene assigned.
- D-Glucose [extracellular] → D-Glucose [cytosol]. glucose transport via diffusion (extracellular to periplasm), no gene assigned.
- L-Phenylalanine [extracellular] → L-Phenylalanine [cytosol]. L-phenylalanine transport via diffusion (extracellular to periplasm), no gene assigned.
- L-Asparagine [extracellular] → L-Asparagine [cytosol]. Trans-Rxnbwi-115362.Ce.Maizeexp.Asn_Asn, no gene assigned.
- L-Serine [extracellular] + Na+ [extracellular] → L-Serine [cytosol] + Na+ [cytosol]. L-serine via sodium symport (periplasm), no gene assigned.
- L-Glutamine [extracellular] + Na+ [extracellular] → L-Glutamine [cytosol] + Na+ [cytosol]. Na+ Glutamine symporter, no gene assigned.
- Glycine [extracellular] → Glycine [cytosol]. Trans-Rxnbwi-115362.Ce.Maizeexp.Gly_Gly, no gene assigned.